One subsystem of EMBL GEMs Parageobacillus thermoglucosidasius DSM 2542, a genome-scale metabolic model of Parageobacillus thermoglucosidasius DSM 2542: 17 reactions and 21 genes.
The model file names no subsystems; reactions are grouped by the subsystem or pathway that their identifiers have in BiGG, VMH, KEGG or MetaCyc, so a group may be only a fragment of its pathway.

1. Adenylosuccinate synthase, EC 6.3.4.4
   L-Aspartate + GTP + IMP => N6-(1,2-Dicarboxyethyl)-AMP + GDP + 2 H+ + Phosphate  (cytosol)
   Genes: BCV53_RS03205 [WP_013401905_1]

2. Adenylsuccinate lyase, EC 4.3.2.2
   N6-(1,2-Dicarboxyethyl)-AMP <=> AMP + Fumarate  (cytosol)
   Genes: purB [WP_003253332_1]

3. Adenylosuccinate lyase, EC 4.3.2.2
   (S)-2-[5-Amino-1-(5-phospho-D-ribosyl)imidazole-4-carboxamido]succinate <=> 5-Amino-1-(5-Phospho-D-ribosyl)imidazole-4-carboxamide + Fumarate  (cytosol)
   Genes: purB [WP_003253332_1]

4. Phosphoribosylaminoimidazolecarboxamide formyltransferase, EC 2.1.2.3
   10-Formyltetrahydrofolate + 5-Amino-1-(5-Phospho-D-ribosyl)imidazole-4-carboxamide <=> 5-Formamido-1-(5-phospho-D-ribosyl)imidazole-4-carboxamide + 5,6,7,8-Tetrahydrofolate  (cytosol)
   Genes: purH [WP_042384014_1]

5. Phosphoribosylglycinamide formyltransferase, EC 2.1.2.2
   10-Formyltetrahydrofolate + N1-(5-Phospho-D-ribosyl)glycinamide <=> N2-Formyl-N1-(5-phospho-D-ribosyl)glycinamide + H+ + 5,6,7,8-Tetrahydrofolate  (cytosol)
   Genes: purN [WP_013401749_1]

6. Aspartate carbamoyltransferase, EC 2.1.3.2
   L-Aspartate + Carbamoyl phosphate => N-Carbamoyl-L-aspartate + H+ + Phosphate  (cytosol)
   Genes: BCV53_RS08730 [WP_003251872_1]

7. Dihydroorotase, EC 3.5.2.3
   (S)-Dihydroorotate + H2O <=> N-Carbamoyl-L-aspartate + H+  (cytosol)
   Genes: BCV53_RS08735 [WP_042383332_1]

8. CTP synthase (glutamine), EC 6.3.4.2
   ATP + L-Glutamine + H2O + UTP => ADP + CTP + L-Glutamate + 2 H+ + Phosphate  (cytosol)
   Genes: pyrG [WP_003253718_1]

9. Dihydoorotic acid dehydrogenase  irreversible, EC 1.3.99.11
   (S)-Dihydroorotate + O2 => Hydrogen peroxide + Orotate  (cytosol)
   Genes: BCV53_RS08755 [WP_003251864_1] and BCV53_RS08750 [WP_073519237_1]

10. Orotate phosphoribosyltransferase, EC 2.4.2.10
   Orotidine 5'-phosphate + Diphosphate <=> Orotate + 5-Phospho-alpha-D-ribose 1-diphosphate  (cytosol)
   Genes: pyrE [WP_003251861_1]

11. Glutamine phosphoribosyldiphosphate amidotransferase, EC 2.4.2.14
   L-Glutamine + H2O + 5-Phospho-alpha-D-ribose 1-diphosphate => L-Glutamate + Diphosphate + 5-Phospho-beta-D-ribosylamine  (cytosol)
   Genes: purF [WP_042384018_1]

12. Phosphoribosylglycinamide synthase, EC 6.3.4.13
   ATP + Glycine + 5-Phospho-beta-D-ribosylamine <=> ADP + N1-(5-Phospho-D-ribosyl)glycinamide + H+ + Phosphate  (cytosol)
   Genes: purD [WP_013877604_1]

13. IMP dehydrogenase, EC 1.1.1.205
   H2O + IMP + NAD+ => H+ + NADH + Xanthosine 5'-phosphate  (cytosol)
   Genes: guaB [WP_003247355_1] or BCV53_RS08470 [WP_003251982_1] or BCV53_RS06215 [WP_003252757_1]

14. GMP synthase, EC 6.3.5.2
   ATP + L-Glutamine + H2O + Xanthosine 5'-phosphate => AMP + L-Glutamate + GMP + 2 H+ + Diphosphate  (cytosol)
   Genes: guaA [WP_003253353_1] or mnmA [WP_042386137_1]

15. Guanylate kinase  GMPdATP, EC 2.7.4.8
   DATP + GMP <=> DADP + GDP  (cytosol)
   Genes: gmk [WP_003251849_1]

16. Orotidine-5'-phosphate decarboxylase, EC 4.1.1.23
   H+ + Orotidine 5'-phosphate => CO2 + UMP  (cytosol)
   Genes: pyrF [WP_042383330_1]

17. Phosphoribosylaminoimidazolesuccinocarboxamide synthase, EC 6.3.2.6
   5-amino-1-(5-phospho-D-ribosyl)imidazole-4-carboxylate + L-Aspartate + ATP => (S)-2-[5-Amino-1-(5-phospho-D-ribosyl)imidazole-4-carboxamido]succinate + ADP + H+ + Phosphate  (cytosol)
   Genes: BCV53_RS13375 [WP_013400782_1] or purC [WP_042384021_1]

Subsystem: Purine and Pyrimidine Biosynthesis